Reactions with no subsystem in unclassified Anaerobutyricum (metagenomic species pangenome msp_0358) (part 1 of 2)
Subsystem of Gut microbiome atlas model msp_0358, a genome-scale metabolic model of unclassified Anaerobutyricum (metagenomic species pangenome msp_0358). It holds 383 reactions.

- NADH + H+ + CoA-disulfide → NAD + 2 CoA in the cytosol. CoA:NAD+ oxidoreductase (EC 1.8.1.14), no gene assigned.
- Phosphate + PPi → H2O + Triphosphate in the cytosol. Triphosphate phosphohydrolase (EC 3.6.1.25, 3.6.1.1), no gene assigned.
- ADP + H+ + Triphosphate → ATP + PPi in the cytosol. ATP:polyphosphate phosphotransferase (EC 2.7.4.1), no gene assigned.
- AMP + H+ + Triphosphate ⇌ ADP + PPi in the cytosol. adenylate kinase (Inorganic triphosphate) (EC 2.7.4.3), no gene assigned.
- H2O + Adenosine 3-5-bisphosphate → Phosphate + AMP + H+ in the cytosol. Adenosine 3',5'-bisphosphate 3'(2')-phosphohydrolase (EC 3.1.3.7), no gene assigned.
- D-mannose-6-phosphate ⇌ D-fructose-6-phosphate in the cytosol. D-Mannose-6-phosphate ketol-isomerase (EC 5.3.1.8), no gene assigned.
- PPi + D-fructose-6-phosphate → Phosphate + H+ + D-fructose-1,6-bisphosphate in the cytosol. Pyrophosphate:D-fructose-6-phosphate 1-phosphotransferase (EC 2.7.1.90), no gene assigned.
- CTP + D-fructose-6-phosphate → CDP + D-fructose-1,6-bisphosphate in the cytosol. CTP:D-fructose-6-phosphate 1-phosphotransferase (EC 2.7.1.11), no gene assigned.
- Phosphoenolpyruvate + CDP → Pyruvate + CTP in the cytosol. CTP:pyruvate O2-phosphotransferase (EC 2.7.1.40), no gene assigned.
- H2O + Cystathionine ⇌ NH3 + Pyruvate + Homocysteine in the cytosol. Cystathionine L-homocysteine-lyase (deaminating) (EC 4.4.1.8), no gene assigned.
- TPP + ALCTT ⇌ Pyruvate + 2-Hydroxyethyl-ThPP in the cytosol. 2-Acetolactate pyruvate-lyase (carboxylating) (EC 2.2.1.6), no gene assigned.
- CoA + Pyruvate + Oxidizedferredoxin → CO2 + Acetyl-CoA + H+ + Reducedferredoxin in the cytosol. rxn05938 (EC 1.2.7.1), no gene assigned.
- Acetyl-CoA + Maltose → CoA + Acetyl-maltose in the cytosol. Acetyl-CoA:maltose O-acetyltransferase (EC 2.3.1.79), no gene assigned.
- Acetyl-CoA + Chloramphenicol → CoA + Chloramphenicol 3-acetate in the cytosol. Acetyl-CoA:chloramphenicol O3-acetyltransferase (EC 2.3.1.28), no gene assigned.
- Acetate + Acyl-CoA ⇌ Acetyl-CoA + Alkanate in the cytosol. Acyl-CoA:acetate CoA-transferase (EC 2.8.3.8), no gene assigned.
- Acetyl-CoA + beta-D-Galactoside → CoA + 6-Acetyl-beta-D-galactoside in the cytosol. Acyl-CoA:beta-D-galactoside 6-acetyltransferase (EC 2.3.1.18), no gene assigned.
- Acetyl-CoA + Carboxybiotin-carboxyl-carrier protein → Malonyl-CoA + Holo-[carboxylase] in the cytosol. Acetyl-CoA:carbon-dioxide ligase (ADP-forming) (EC 6.4.1.2), no gene assigned.
- 54.613 H2O + 59.98 ATP + 0.001787 NAD + 4.5e-05 NADH + 0.000335 NADPH + 0.000112 NADP + 0.000168 CoA + 0.01128 NH3 + 0.000223 FAD + 0.000223 Pyridoxal phosphate + 0.000223 S-Adenosyl-L-methionine + 0.000279 Acetyl-CoA + 0.2557 L-Glutamate + 0.000223 Heme + 0.003008 Mn2+ + 0.5953 Glycine + 0.003008 Zn2+ + 0.4991 L-Alanine + 0.2091 GTP + 0.3334 L-Lysine + 0.2342 L-Aspartate + 0.000223 GSH + 0.00376 Sulfate + 0.2874 L-Arginine + 0.1298 CTP + 0.2557 L-Glutamine + 0.2097 L-Serine + 0.000223 TPP + 0.003008 Cu2+ + 0.1493 L-Methionine + 0.1401 UTP + 0.004512 Ca2+ + 0.05523 L-Tryptophan + 0.18 L-Phenylalanine + 0.134 L-Tyrosine + 3.1e-05 Malonyl-CoA + 9.8e-05 Succinyl-CoA + 0.08899 L-Cysteine + 0.000223 Tetrahydrofolate + 0.004512 Cl- + 0.4378 L-Leucine + 0.02481 dATP + 0.03327 Putrescine + 0.0921 L-Histidine + 0.000223 5-10-Methylenetetrahydrofolate + 0.2148 L-Proline + 0.2342 L-Asparagine + 0.003008 Co2+ + 0.4119 L-Valine + 0.2465 L-Threonine + 0.000223 10-Formyltetrahydrofolate + 0.000223 Chorismate + 0.000223 Riboflavin + 0.02561 dGTP + 0.007519 Mg + 0.006744 Spermidine + 0.2823 L-Isoleucine + 0.000223 5-Methyltetrahydrofolate + 0.02561 dCTP + 0.02481 TTP + 0.000223 Siroheme + 5.5e-05 Bactoprenyl diphosphate + 0.006767 Fe2+ + 0.006767 fe3 + 0.001345 two linked disacharide tripeptide murein units (uncrosslinked, middle of chain) + 0.000605 two disacharide linked murein units, tripeptide crosslinked tetrapeptide (A2pm->D-ala) (middle of chain) + 0.005381 two linked disacharide tetrapeptide murein units (uncrosslinked, middle of chain) + 0.005448 two disacharide linked murein units, tetrapeptide corsslinked tetrapeptide (A2pm->D-ala) (middle of chain) + 0.000673 three disacharide linked murein units (tetrapeptide crosslinked tetrapeptide (A2pm->D-ala) & tetrapeptide corsslinked tetrapeptide (A2pm->D-ala)) (middle of chain) → 59.81 ADP + 58.8062 Phosphate + 0.7498 PPi + 59.81 H+ + Biomass in the cytosol. Biomass_Bacteria, no gene assigned.
- ATP + H2CO3 + Holo-[carboxylase] ⇌ ADP + Phosphate + H+ + Carboxybiotin-carboxyl-carrier protein in the cytosol. biotin-carboxyl-carrier-protein:carbon-dioxide ligase (ADP-forming) (EC 6.3.4.14), no gene assigned.
- Acetyl-CoA + D-Glucose → CoA + 6-Acetyl-D-glucose in the cytosol. D-glucose O-acetyltransferase (EC 2.3.1.79), no gene assigned.
- Acetyl-CoA + Hexanoate ⇌ Acetate + Hexanoyl-CoA in the cytosol. Acetyl-CoA:hexanoate-CoA transferase (EC 2.8.3.8), no gene assigned.
- Selenocysteine + O-Acetylhomoserine ⇌ Acetate + H+ + Selenocystathionine in the cytosol. O-Acetylhomoserine succinate-lyase (adding cysteine) (EC 2.5.1.48), no gene assigned.
- H2O + Selenocystathionine ⇌ NH3 + 2-Oxobutyrate + Selenocysteine in the cytosol. Selenocystathionine Lysteine-lyase (deaminating) (EC 4.4.1.1), no gene assigned.
- 2-Oxobutyrate + 2-Hydroxyethyl-ThPP → TPP + 2-Aceto-2-hydroxybutanoate in the cytosol. (S)-2-Aceto-2-hydroxybutanoate pyruvate-lyase (carboxylating) (EC 2.2.1.6), no gene assigned.
- TPP + D-Xylulose5-phosphate ⇌ Glyceraldehyde3-phosphate + 2-(1,2-Dihydroxyethyl)-TPP in the cytosol. D-xylulose-5-phosphate:thiamin diphosphate (EC 2.2.1.1, 2.2.1.3), no gene assigned.
- TPP + Sedoheptulose7-phosphate ⇌ ribose-5-phosphate + 2-(1,2-Dihydroxyethyl)-TPP in the cytosol. D-Sedoheptulose-7-phosphate:thiamin diphosphate (EC 2.2.1.1), no gene assigned.
- CoA + 2-Oxobutyrate + Oxidizedferredoxin ⇌ CO2 + H+ + Propionyl-CoA + Reducedferredoxin in the cytosol. 2-oxobutanoate:ferredoxin 2-oxidoreductase (CoA-propionylating) (EC 1.2.7.1, 1.2.7.2), no gene assigned.
- 2 L-Glutamate + Oxidizedferredoxin ⇌ 2-Oxoglutarate + L-Glutamine + 2 H+ + Reducedferredoxin in the cytosol. L-Glutamate:ferredoxin oxidoreductase (transaminating) (EC 1.4.7.1), no gene assigned.
- 2-Oxoglutarate + 4-Hydroxy-L-glutamate ⇌ L-Glutamate + 4-Hydroxy-2-oxoglutarate in the cytosol. 4-Hydroxy-L-glutamate:2-oxoglutarate aminotransferase (EC 2.6.1.23, 2.6.1.1), no gene assigned.
- ATP + L-Glutamate + 10-Formyltetrahydrofolate → ADP + Phosphate + H+ + 10-Formyl-THF-L-glutamate in the cytosol. 10-Formyltetrahydrofolate:L-glutamate ligase (ADP-forming) (EC 6.3.2.12, 6.3.2.17), no gene assigned.
- ATP + L-Glutamate + 10-Formyl-THF-L-glutamate → ADP + Phosphate + H+ + 10-Formyl-THF-polyglutamate in the cytosol. 10-Formyltetrahydrofolyl L-glutamate:L-glutamate gamma-ligase (EC 6.3.2.17), no gene assigned.
- NADPH + CO2 + 2-Oxoglutarate → NADP + 2 H+ + Oxalosuccinate in the cytosol. Oxalosuccinate:NADP+ oxidoreductase (decarboxylating) (EC 1.1.1.42), no gene assigned.
- NADH + 2-Oxoglutarate + H+ → NAD + 2-Hydroxyglutarate in the cytosol. rxn11732 (EC 1.1.1.95), no gene assigned.
- NADP + H+ + Reducedferredoxin ⇌ NADPH + Oxidizedferredoxin in the cytosol. Ferredoxin:NADP+ oxidoreductase (EC 1.18.1.2), no gene assigned.
- 2 Oxidizedferredoxin + H2 → 2 H+ + 2 Reducedferredoxin in the cytosol. Reduced ferredoxin:H+ oxidoreductase (EC 1.12.7.2), no gene assigned.
- CO2 + H+ + S-2-(Indol-3-yl)acetyl-CoA + Reducedferredoxin → CoA + Indolepyruvate + Oxidizedferredoxin in the cytosol. 3-(indol-3-yl)pyruvate:ferredoxin oxidoreductase (EC 1.2.7.8), no gene assigned.
- Acetyl-CoA + Phosphinothricin ⇌ CoA + N-Acetylphinothricin in the cytosol. acetyl-CoA:phosphinothricin N-acetyltransferase (EC 2.3.1.183), no gene assigned.
- Pyruvate + H+ + Protein N-pros-phosphohistidine → Phosphoenolpyruvate + Protein histidine in the cytosol. Phosphoenolpyruvate:protein-L-histidine N-pros-phosphotransferase (EC 2.7.3.9), no gene assigned.
- UDP + Phosphoenolpyruvate → Pyruvate + UTP in the cytosol. UTP:pyruvate O2-phosphotransferase (EC 2.7.1.40), no gene assigned.
- CoA + Pyruvate + FMN + H+ → CO2 + Acetyl-CoA + FMNH2 in the cytosol. PDH2 (EC 1.2.7.1), no gene assigned.
- 5-10-Methylenetetrahydrofolate + dUMP + FMNH2 ⇌ FMN + Tetrahydrofolate + dTMP in the cytosol. TMDSf (EC 2.1.1.45), no gene assigned.
- NAD + Tetrahydrofolate → NADH + 3 H+ + Folate in the cytosol. 5,6,7,8-Tetrahydrofolate:NAD+ oxidoreductase (EC 1.5.1.3), no gene assigned.
- NADP + Tetrahydrofolate → NADPH + 3 H+ + Folate in the cytosol. 5,6,7,8-Tetrahydrofolate:NADP+ oxidoreductase (EC 1.5.1.3), no gene assigned.
- Pyruvate + dCTP ⇌ Phosphoenolpyruvate + dCDP in the cytosol. rxn90004 (EC 2.7.1.40), no gene assigned.
- Phosphoenolpyruvate + IDP → Pyruvate + ITP in the cytosol. ITP:pyruvate O2-phosphotransferase (EC 2.7.1.40), no gene assigned.
- Pyruvate + TTP ⇌ Phosphoenolpyruvate + dTDP in the cytosol. rxn90005 (EC 2.7.1.40), no gene assigned.
- ITP + D-fructose-6-phosphate → IDP + D-fructose-1,6-bisphosphate in the cytosol. ITP:D-fructose-6-phosphate 1-phosphotransferase (EC 2.7.1.11), no gene assigned.
- AMP + ITP ⇌ ADP + IDP in the cytosol. adentylate kinase (ITP) (EC 2.7.4.3), no gene assigned.
- ITP + Sedoheptulose7-phosphate → IDP + Sedoheptulose 1,7-bisphosphate in the cytosol. ITP:Sedoheptulose 7-phosphate 1-phosphotransferase (EC 2.7.1.11), no gene assigned.
- UTP + D-fructose-6-phosphate → UDP + D-fructose-1,6-bisphosphate in the cytosol. UTP:D-fructose-6-phosphate 1-phosphotransferase (EC 2.7.1.11), no gene assigned.
- UTP + Sedoheptulose7-phosphate → UDP + Sedoheptulose 1,7-bisphosphate in the cytosol. UTP:Sedoheptulose 7-phosphate 1-phosphotransferase (EC 2.7.1.11), no gene assigned.
- UTP + N-Acetyl-D-glucosamine1-phosphate ⇌ PPi + UDP-N-acetyl-D-galactosamine in the cytosol. UDP-N-acetylglucosamine diphosphorylase (EC 2.7.7.23), no gene assigned.
- UTP + Mevalonic acid → UDP + 5-phosphomevalonate in the cytosol. mevalonate kinase (utp) (EC 2.7.1.36), no gene assigned.
- CTP + Sedoheptulose7-phosphate → CDP + Sedoheptulose 1,7-bisphosphate in the cytosol. CTP:Sedoheptulose 7-phosphate 1-phosphotransferase (EC 2.7.1.11), no gene assigned.
- CTP + 1,2-didodecanoyl-sn-glycerol 3-phosphate ⇌ PPi + CDP-1,2-didodecanoylglycerol in the cytosol. CDP-diacylglycerol synthetase (n-C12:0) (EC 2.7.7.41), no gene assigned.
- Glycerol-3-phosphate + CDP-1,2-didodecanoylglycerol ⇌ CMP + Phosphatidylglycerophosphate didodecanoyl in the cytosol. Phosphatidylglycerol synthase (n-C12:0) (EC 2.7.8.5), no gene assigned.
- CTP + 1,2-ditetradecanoyl-sn-glycerol 3-phosphate ⇌ PPi + CDP-1,2-ditetradecanoylglycerol in the cytosol. CDP-diacylglycerol synthetase (n-C14:0) (EC 2.7.7.41), no gene assigned.
- Glycerol-3-phosphate + CDP-1,2-ditetradecanoylglycerol ⇌ CMP + Phosphatidylglycerophosphate ditetradecanoyl in the cytosol. Phosphatidylglycerol synthase (n-C14:0) (EC 2.7.8.5), no gene assigned.
- CTP + 1,2-ditetradec-7-enoyl-sn-glycerol 3-phosphate ⇌ PPi + CDP-1,2-ditetradec-7-enoylglycerol in the cytosol. CDP-diacylglycerol synthetase (n-C14:1) (EC 2.7.7.41), no gene assigned.
- Glycerol-3-phosphate + CDP-1,2-ditetradec-7-enoylglycerol ⇌ CMP + Phosphatidylglycerophosphate ditetradec-7-enoyl in the cytosol. Phosphatidylglycerol synthase (n-C14:1) (EC 2.7.8.5), no gene assigned.
- CTP + 1,2-dihexadecanoyl-sn-glycerol 3-phosphate ⇌ PPi + CDP-1,2-dihexadecanoylglycerol in the cytosol. CDP-diacylglycerol synthetase (n-C16:0) (EC 2.7.7.41), no gene assigned.
- Glycerol-3-phosphate + CDP-1,2-dihexadecanoylglycerol → CMP + Phosphatidylglycerophosphate dihexadecanoyl in the cytosol. Phosphatidylglycerol synthase (n-C16:0) (EC 2.7.8.5), no gene assigned.
- CTP + 1,2-dihexadec-9-enoyl-sn-glycerol 3-phosphate ⇌ PPi + CDP-1,2-dihexadec-9-enoylglycerol in the cytosol. CDP-diacylglycerol synthetase (n-C16:1) (EC 2.7.7.41), no gene assigned.
- Glycerol-3-phosphate + CDP-1,2-dihexadec-9-enoylglycerol ⇌ CMP + Phosphatidylglycerophosphate dihexadec-9-enoyl in the cytosol. Phosphatidylglycerol synthase (n-C16:1) (EC 2.7.8.5), no gene assigned.
- CTP + 1,2-dioctadecanoyl-sn-glycerol 3-phosphate ⇌ PPi + CDP-1,2-dioctadecanoylglycerol in the cytosol. CDP-diacylglycerol synthetase (n-C18:0) (EC 2.7.7.41), no gene assigned.
- Glycerol-3-phosphate + CDP-1,2-dioctadecanoylglycerol ⇌ CMP + Phosphatidylglycerophosphate dioctadecanoyl in the cytosol. Phosphatidylglycerol synthase (n-C18:0) (EC 2.7.8.5), no gene assigned.
- CTP + 1,2-dioctadec-11-enoyl-sn-glycerol 3-phosphate ⇌ PPi + CDP-1,2-dioctadec-11-enoylglycerol in the cytosol. CDP-diacylglycerol synthetase (n-C18:1) (EC 2.7.7.41), no gene assigned.
- Glycerol-3-phosphate + CDP-1,2-dioctadec-11-enoylglycerol ⇌ CMP + Phosphatidylglycerophosphate dioctadec-11-enoyl in the cytosol. Phosphatidylglycerol synthase (n-C18:1) (EC 2.7.8.5), no gene assigned.
- CTP + flavodoxin (reduced) ⇌ H2O + dCTP + flavodoxin (oxidized) in the cytosol. ribonucleoside-triphosphate reductase (CTP) (flavodoxin), no gene assigned.
- NADPH + H+ + flavodoxin (oxidized) ⇌ NADP + flavodoxin (reduced) in the cytosol. flavodoxin reductase (NADPH) (EC 1.18.1.2), no gene assigned.
- ATP + flavodoxin (reduced) ⇌ H2O + dATP + flavodoxin (oxidized) in the cytosol. ribonucleoside-triphosphate reductase (ATP) (flavodoxin), no gene assigned.
- H+ + dATP + 3-Phosphoglycerate ⇌ dADP + 1,3-Bisphospho-D-glycerate in the cytosol. rxn90003 (EC 2.7.2.3), no gene assigned.
- H2O + 1,3-Bisphospho-D-glycerate → Phosphate + 2 H+ + 3-Phosphoglycerate in the cytosol. 3-Phospho-D-glyceroyl phosphate phosphohydrolase (EC 3.6.1.7), no gene assigned.
- H+ + 3-Phosphoglycerate + dGTP ⇌ 1,3-Bisphospho-D-glycerate + dGDP in the cytosol. rxn90002 (EC 2.7.2.3), no gene assigned.
- CTP + L-Cysteine + 4-phosphopantothenate → Phosphate + H+ + CDP + (R)-4'-Phosphopantothenoyl-L-cysteine in the cytosol. phosphopantothenate-cysteine ligase (EC 6.3.2.5), no gene assigned.
- CTP + 1,2-diisoheptadecanoyl-sn-glycerol 3-phosphate ⇌ PPi + CDP-1,2-diisoheptadecanoylglycerol in the cytosol. isoheptadecanoyl-phosphatidate cytidylyltransferase (EC 2.7.7.41), no gene assigned.
- Glycerol-3-phosphate + CDP-1,2-diisoheptadecanoylglycerol → CMP + Diisoheptadecanoylphosphatidylglycerophosphate in the cytosol. isoheptadecanoyl-CDPdiacylglycerol:sn-glycerol-3-phosphate 3-phosphatidyltransferase (EC 2.7.8.5), no gene assigned.
- CTP + 1,2-dianteisoheptadecanoyl-sn-glycerol 3-phosphate ⇌ PPi + CDP-1,2-dianteisoheptadecanoylglycerol in the cytosol. anteisoheptadecanoyl-phosphatidate cytidylyltransferase (EC 2.7.7.41), no gene assigned.
- Glycerol-3-phosphate + CDP-1,2-dianteisoheptadecanoylglycerol → CMP + Dianteisoheptadecanoylphosphatidylglycerophosphate in the cytosol. anteisoheptadecanoyl-CDPdiacylglycerol:sn-glycerol-3-phosphate 3-phosphatidyltransferase (EC 2.7.8.5), no gene assigned.
- CTP + 1,2-diisotetradecanoyl-sn-glycerol 3-phosphate ⇌ PPi + CDP-1,2-diisotetradecanoylglycerol in the cytosol. isotetradecanoyl-phosphatidate cytidylyltransferase (EC 2.7.7.41), no gene assigned.
- Glycerol-3-phosphate + CDP-1,2-diisotetradecanoylglycerol → CMP + Diisotetradecanoylphosphatidylglycerophosphate in the cytosol. isotetradecanoyl-CDPdiacylglycerol:sn-glycerol-3-phosphate 3-phosphatidyltransferase (EC 2.7.8.5), no gene assigned.
- CTP + 1,2-diisopentadecanoyl-sn-glycerol 3-phosphate ⇌ PPi + CDP-1,2-diisopentadecanoylglycerol in the cytosol. isopentadecanoyl-phosphatidate cytidylyltransferase (EC 2.7.7.41), no gene assigned.
- Glycerol-3-phosphate + CDP-1,2-diisopentadecanoylglycerol → CMP + Diisopentadecanoylphosphatidylglycerophosphate in the cytosol. isopentadecanoyl-CDPdiacylglycerol:sn-glycerol-3-phosphate 3-phosphatidyltransferase (EC 2.7.8.5), no gene assigned.
- CTP + 1,2-dianteisopentadecanoyl-sn-glycerol 3-phosphate ⇌ PPi + CDP-1,2-dianteisopentadecanoylglycerol in the cytosol. anteisopentadecanoyl-phosphatidate cytidylyltransferase (EC 2.7.7.41), no gene assigned.
- Glycerol-3-phosphate + CDP-1,2-dianteisopentadecanoylglycerol → CMP + Dianteisopentadecanoylphosphatidylglycerophosphate in the cytosol. anteisopentadecanoyl-CDPdiacylglycerol:sn-glycerol-3-phosphate 3-phosphatidyltransferase (EC 2.7.8.5), no gene assigned.
- CTP + 1,2-diisohexadecanoyl-sn-glycerol 3-phosphate ⇌ PPi + CDP-1,2-diisohexadecanoylglycerol in the cytosol. isohexadecanoyl-phosphatidate cytidylyltransferase (EC 2.7.7.41), no gene assigned.
- Glycerol-3-phosphate + CDP-1,2-diisohexadecanoylglycerol → CMP + Diisohexadecanoylphosphatidylglycerophosphate in the cytosol. isohexadecanoyl-CDPdiacylglycerol:sn-glycerol-3-phosphate 3-phosphatidyltransferase (EC 2.7.8.5), no gene assigned.
- D-glucose-6-phosphate ⇌ D-fructose-6-phosphate in the cytosol. D-Glucose-6-phosphate ketol-isomerase (EC 5.3.1.9), no gene assigned.
- NADP + trans-1,2-Dihydrobenzene-1,2-diol → NADPH + H+ + Catechol in the cytosol. trans-1,2-dihydrobenzene-1,2-diol:NADP+ oxidoreductase (EC 1.3.1.20), no gene assigned.
- H2O + cellobiose 6-phoshate → D-Glucose + D-glucose-6-phosphate in the cytosol. 6-Phospho-beta-D-glucosyl-(1,4)-D-gluxose glucohydrolase (EC 3.2.1.86), no gene assigned.
- Maltose + Maltohexaose ⇌ D-Glucose + Maltoheptaose in the cytosol. Amylomaltase (maltohexaose) (EC 2.4.1.25), no gene assigned.
- ATP + D-Glucose → ADP + beta-D-Glucose 6-phosphate in the cytosol. Glucokinase (EC 2.7.1.2), no gene assigned.
- Glycerol → H2O + Lactaldehyde in the cytosol. Glycerol hydro-lyase (EC 4.2.1.30), no gene assigned.
- 2 S + Dethiobiotin → BIOT + H2S in the cytosol. Dethiobiotin:sulfur sulfurtransferase (EC 2.8.1.6), no gene assigned.
- ATP + H+ + BIOT + Apo-[acetyl-CoA carboxylase] → PPi + AMP + Holo-[acetyl-CoA carboxylase] in the cytosol. Biotin:apo-[acetyl-CoA:carbondioxide ligase (ADP-forming)] ligase (EC 6.3.4.15), no gene assigned.
- 5-10-Methylenetetrahydrofolate + FADH2 ⇌ FAD + 5-Methyltetrahydrofolate in the cytosol. 5-Methyltetrahyfrofolate:(acceptor) oxidoreductase (EC 1.5.1.20, 1.7.99.5), no gene assigned.
- H2O + S-Ribosylhomocysteine → D-Ribose + Homocysteine in the cytosol. S-(5-deoxy-D-ribos-5-yl)-L-homocysteine homocysteine-lyase (EC 4.4.1.21), no gene assigned.
- H2O + Nebularine ⇌ D-Ribose + Purine in the cytosol. N-D-ribosylpurine ribohydrolase (EC 3.2.2.1), no gene assigned.
- Citrate ⇌ Isocitrate in the cytosol. citrate hydro-lyase (EC 4.2.1.3), no gene assigned.
- ATP + L-Serine + 2,3-Dihydroxybenzoate → ADP + Phosphate + H+ + 2,3-Dihydroxy-N-benzoyl-L-serine in the cytosol. 2,3-Dihydroxybenzoate:L-serine ligase (EC 6.3.2.14), no gene assigned.
- ATP + L-Serine + 2,3-Dihydroxybenzoate → PPi + AMP + 2,3-Dihydroxy-N-benzoyl-L-serine in the cytosol. 2,3-Dihydroxybenzoate:L-serine ligase (EC 6.3.2.14), no gene assigned.
- NADH + H+ + 2-Butenoate → NAD + Butyrate in the cytosol. butanoate:NAD+ delta2-oxidoreductase (EC 1.3.1.31), no gene assigned.
- NAD + Dihydrolipoamide ⇌ NADH + H+ + Lipoamide in the cytosol. Dihydrolipoamide:NAD+ oxidoreductase (EC 1.8.1.4), no gene assigned.
- H2O + Pyrimidine 5'-nucleotide → 3 H+ + ribose-5-phosphate + Pyrimidine in the cytosol. Pyrimidine-5'-nucleotide phosphoribo(deoxyribo)hydrolase (EC 3.2.2.10), no gene assigned.
- H2O + N-D-Ribosylpyrimidine → H+ + D-Ribose + Pyrimidine in the cytosol. N-D-Ribosylpyrimidine ribohydrolase (EC 3.2.2.8), no gene assigned.
- Succinate + Cystathionine ⇌ L-Cysteine + O-Succinyl-L-homoserine in the cytosol. O-Succinyl-L-homoserine succinate-lyase (adding cysteine) (EC 2.5.1.48, 4.2.99.9), no gene assigned.
- Glycine + H+ + L-Cysteine + D-Xylulose5-phosphate + O-Acetyl-L-homoserine → 3 H2O + CO2 + NH3 + Pyruvate + Acetate + GABA + 4-Methyl-5--2-phosphoethyl-thiazole in the cytosol. thiazole phosphate synthesis (xylulose 5-phosphate), yeast-specific, no gene assigned.
- H2O + 3-Lysolecithin → Carboxylic acid + H+ + Glycerophosphocholine in the cytosol. 2-Acyl-sn-glycero-3-phosphocholine acylhydrolase (EC 3.1.1.5), no gene assigned.
- H2O + D-O-Phosphoserine → Phosphate + H+ + D-Serine in the cytosol. D-O-Phosphoserine phosphohydrolase (EC 3.1.3.3), no gene assigned.
- dTDPglucose ⇌ dTDP-galactose in the cytosol. dTDPglucose 4-epimerase (EC 5.1.3.2), no gene assigned.
- H2O + GA2 → N-Acetyl-D-chondrosamine + LacCer in the cytosol. beta-D-Galactosyl-1,4-beta-D-glucosylceramide (EC 3.2.1.52), no gene assigned.
- NAD + (S,S)-2,3-Butanediol ⇌ NADH + H+ + (S)-Acetoin in the cytosol. (S,S)-Butane-2,3-diol:NAD+ oxidoreductase (EC 1.1.1.76), no gene assigned.
- 2 S-Adenosyl-L-methionine + 2 H+ + Uroporphyrin III ⇌ 2 S-Adenosyl-homocysteine + Sirohydrochlorin in the cytosol. S-Adenosyl-L-methionine:uroporphyrin-III C-methyltransferase (EC 2.1.1.107), no gene assigned.
- S-Adenosyl-L-methionine + Cobalt-precorrin 2 ⇌ S-Adenosyl-homocysteine + H+ + Cobalt-precorrin 3 in the cytosol. S-adenosyl-L-methionine:cobalt-factor-II C20-methyltransferase (EC 2.1.1.151), no gene assigned.
- 2 S-Adenosyl-L-methionine + Cobalt-precorrin 6B ⇌ CO2 + 2 S-Adenosyl-homocysteine + H+ + Cobalt-precorrin 8 in the cytosol. precorrin-6Y C5,15-methyltransferase (decarboxylating) (EC 2.1.1.132), no gene assigned.
- 2 S-Adenosyl-L-methionine + UroporphyrinogenIII ⇌ 2 S-Adenosyl-homocysteine + 4 H+ + Sirohydrochlorin in the cytosol. uroporphyrinogen methyltransferase (EC 2.1.1.107), no gene assigned.
- Fe2+ + Sirohydrochlorin ⇌ 2 H+ + Siroheme in the cytosol. sirohydrochlorin ferrochelatase, no gene assigned.
- H2O + N-Acetylmuramoyl-Ala ⇌ L-Alanine + N-Acetyl-D-muramoate in the cytosol. N-Acetylmuramoyl-Ala amidohydrolase (EC 3.5.1.28), no gene assigned.
- H2O + N-Acetylmuramoyl-Ala ⇌ L-Alanine + N-Acetylmuramate in the cytosol. N-Acetylmuramoyl-Ala amidohydrolase (EC 3.5.1.28), no gene assigned.
- H2O + Globoside → N-Acetyl-D-chondrosamine + Trihexosylceramide in the cytosol. Trihexosylceramide N-acetylhexosaminohydrolase (EC 3.2.1.52), no gene assigned.
- 3-Phospho-D-erythronate ⇌ H2O + Phosphoenol-4-deoxy-3-tetrulosonate in the cytosol. 3-Phospho-D-erythronate hydro-lyase (EC 4.2.1.11), no gene assigned.
- NADP + Phosphate + L-Glutamate1-semialdehyde ⇌ NADPH + L-Glutamyl 1-phosphate in the cytosol. (S)-4-Amino-5-oxopentanoate:NADP+ 5-oxidoreductase (EC 1.2.1.41), no gene assigned.
- H2O + 1-Alkenylglycerophosphocholine → H+ + Glycerophosphocholine + Alkenate in the cytosol. 1-(1-Alkenyl)-sn-glycero-3-phosphocholine acylhydrolase (EC 3.1.1.5), no gene assigned.
- UDP-galactose + N-Acetyllactosamine ⇌ UDP + alpha-D-Galactosyl-1,3-beta-D-galactosyl-1,4-N-acetyl-D-glucosamine in the cytosol. UDPgalactose:beta-D-galactosyl-1,4-N-acetyl-D-glucosamine (EC 2.4.1.87), no gene assigned.
- UDP-galactose + beta-D-Galactosyl-beta-1,4-N-acetyl-D-glucosaminylglycopeptide ⇌ UDP + alpha-D-Galactosyl-1,3-D-galactosylbeta-1,4-N-acetyglucosaminyl- glycopeptide in the cytosol. UDPgalactose:beta-D-galactosyl-beta-1,4-N-acetyl-D-glucosaminyl- (EC 2.4.1.87), no gene assigned.
- H2O + ATP + Selenomethionine ⇌ Phosphate + PPi + Se-Adenosylselenomethionine in the cytosol. ATP:L-methione S-adenosyltransferase (EC 2.5.1.6), no gene assigned.
- NADPH + H+ + GDP-4-oxo-L-rhamnose → NADP + GDP-L-rhamnose in the cytosol. dTDP-6-deoxy-L-mannose:NADP+ 4-oxidoreductase (EC 1.1.1.133), no gene assigned.
- NAD + 5beta-Cholestane-3alpha,7alpha,26-triol ⇌ NADH + H+ + 3alpha,7alpha-Dihydroxy-5beta-cholestan-26-al in the cytosol. rxn03282 (EC 1.1.1.1), no gene assigned.
- ATP + Adenylylselenate ⇌ ADP + H+ + 3'-Phosphoadenylylselenate in the cytosol. ATP:adenylylsulfate 3'-phosphotransferase (EC 2.7.1.25), no gene assigned.
- H2O + Se-Adenosylselenohomocysteine ⇌ Adenosine + Selenohomocysteine in the cytosol. Se-Adenosylselenohomocysteine hydrolase (EC 3.3.1.1), no gene assigned.
- ATP + NH3 + Undecaprenyl-diphospho-N-acetylmuramoyl--N-acetylglucosamine-L-ala-D-glu-meso-2-6-diaminopimeloyl-D-ala-D-ala → ADP + Phosphate + H+ + Undecaprenyl-diphospho-N-acetylmuramoyl-(N-acetylglucosamine)-L-alanyl-D-glutaminyl-meso-2,6-diaminopimeloyl-D-alanyl-D-alanine in the cytosol. Undecaprenyl-diphospho-N-acetylmuramoyl-(N-acetylglucosamine)- (EC 6.3.1.2), no gene assigned.
- trans-3-Chloro-2-propene-1-ol → 2 H+ + 3-Chloroallyl aldehyde in the cytosol. rxn03548 (EC 1.1.1.1), no gene assigned.
- cis-3-Chloro-2-propene-1-ol → 2 H+ + 3-Chloroallyl aldehyde in the cytosol. rxn03549 (EC 1.1.1.1), no gene assigned.
- Isopentenyldiphosphate + all-trans-Hexaprenyl diphosphate → PPi + all-trans-Heptaprenyl diphosphate in the cytosol. trans-hexaprenyltranstransferase (EC 2.5.1.30), no gene assigned.
- NADH + H+ + L-Sorbose → NAD + L-Iditol in the cytosol. L-iditol:NAD+ 2-oxidoreductase (EC 1.1.1.14), no gene assigned.
- NADPH + H+ + CoA-disulfide → NADP + 2 CoA in the cytosol. CoA:NADP+ oxidoreductase (EC 1.8.1.14), no gene assigned.
- Isopentenyldiphosphate + all trans Decaprenyl diphosphate → PPi + Bactoprenyl diphosphate in the cytosol. di-trans,poly-cis-decaprenyl-diphosphate:isopentenyl-diphosphate (EC 2.5.1.31), no gene assigned.
- Undecaprenyl-diphospho-N-acetylmuramoyl--N-acetylglucosamine-L-ala-D-glu-meso-2-6-diaminopimeloyl-D-ala-D-ala + two linked disacharide pentapeptide murein units (uncrosslinked, middle of chain) ⇌ Bactoprenyl diphosphate + three linked disacharide pentapeptide murein units (uncrosslinked, middle of chain) in the cytosol. murein polymerizing transglycosylase 2 (three linked units), no gene assigned.
- three linked disacharide pentapeptide murein units (uncrosslinked, middle of chain) ⇌ 2 D-Alanine + three disacharide linked murein units (pentapeptide crosslinked tetrapeptide (A2pm->D-ala) tetrapeptide corsslinked tetrapeptide (A2pm->D-ala)) (middle of chain) in the cytosol. murein crosslinking transpeptidase 1A:(A2pm->D-ala) (periplasm), no gene assigned.
- H2O + two disacharide linked murein units, pentapeptide crosslinked tetrapeptide (A2pm->D-ala) (middle of chain) ⇌ D-Alanine + two disacharide linked murein units, tetrapeptide corsslinked tetrapeptide (A2pm->D-ala) (middle of chain) in the cytosol. murein D,D-carboxypeptidase (murein5px4p) (periplasm) (EC 3.4.16.4), no gene assigned.
- H2O + three disacharide linked murein units (pentapeptide crosslinked tetrapeptide (A2pm->D-ala) tetrapeptide corsslinked tetrapeptide (A2pm->D-ala)) (middle of chain) ⇌ D-Alanine + three disacharide linked murein units (tetrapeptide crosslinked tetrapeptide (A2pm->D-ala) & tetrapeptide corsslinked tetrapeptide (A2pm->D-ala)) (middle of chain) in the cytosol. murein D,D-carboxypeptidase (murein5px4px4p) (periplasm) (EC 3.4.16.4), no gene assigned.
- H2O + two linked disacharide pentapeptide murein units (uncrosslinked, middle of chain) ⇌ D-Alanine + two linked disacharide pentapeptide and tetrapeptide murein units (uncrosslinked, middle of chain) in the cytosol. murein D,D-carboxypeptidase (murein5p5p) (periplasm) (EC 3.4.16.4), no gene assigned.
- H2O + two linked disacharide pentapeptide and tetrapeptide murein units (uncrosslinked, middle of chain) ⇌ D-Alanine + two linked disacharide tetrapeptide murein units (uncrosslinked, middle of chain) in the cytosol. murein D,D-carboxypeptidase (murein5p4p) (periplasm) (EC 3.4.16.4), no gene assigned.
- H2O + two linked disacharide pentapeptide and tripeptide murein units (uncrosslinked, middle of chain) ⇌ D-Alanine + two linked disacharide tetrapeptide and tripeptide murein units (uncrosslinked, middle of chain) in the cytosol. murein D,D-carboxypeptidase (murein5p3p) (periplasm) (EC 3.4.16.4), no gene assigned.
- H2O + two linked disacharide tetrapeptide murein units (uncrosslinked, middle of chain) ⇌ D-Alanine + two linked disacharide tetrapeptide and tripeptide murein units (uncrosslinked, middle of chain) in the cytosol. murein L,D-carboxypeptidase (murein4p4p) (periplasm) (EC 3.4.17.13), no gene assigned.
- H2O + two linked disacharide tetrapeptide and tripeptide murein units (uncrosslinked, middle of chain) ⇌ D-Alanine + two linked disacharide tripeptide murein units (uncrosslinked, middle of chain) in the cytosol. murein L,D-carboxypeptidase (murein4p3p) (periplasm) (EC 3.4.17.13), no gene assigned.
- H2O + two disacharide linked murein units, pentapeptide crosslinked tetrapeptide (A2pm->D-ala) (middle of chain) ⇌ two linked disacharide pentapeptide and tetrapeptide murein units (uncrosslinked, middle of chain) in the cytosol. murein D,D-endopeptidase (murein5px4p) (periplasm), no gene assigned.
- H2O + 5'-Ribonucleotide → Phosphate + H+ + Ribonucleoside in the cytosol. 5'-ribonucleotide phosphohydrolase (EC 3.1.3.5), no gene assigned.
- ATP + CoA + H+ + fa1 → PPi + AMP + fa1coa in the cytosol. FACOAL140(ISO) (EC 6.2.1.3), no gene assigned.
- Glycerol-3-phosphate + 0.1 Palmitoyl-CoA + 0.03 strcoa + 0.03 Myristoyl-CoA + 0.07 fa11coa + 0.17 fa12coa + 0.01 fa1coa + 0.2 fa3coa + 0.34 fa4coa + 0.05 fa6coa ⇌ CoA + 0.01 1ag3p_BS in the cytosol. G3POA_BS (EC 2.3.1.15), no gene assigned.
- Glycerol-3-phosphate + 0.1 Palmitoyl-CoA + 0.03 strcoa + 0.03 Myristoyl-CoA + 0.07 Iso-C17:0 CoA + 0.17 Anteiso-C17:0 CoA + 0.01 Iso-C14:0 CoA + 0.2 Iso-C15:0 CoA + 0.34 Anteiso-C15:0 CoA + 0.05 Iso-C16:0 CoA ⇌ CoA + 0.01 1ag3p_BS in the cytosol. glycerol-3-phosphate O-acyltransferase (EC 2.3.1.15), no gene assigned.
- Glycerol-3-phosphate + fa1coa → CoA + 1-isotetradecanoyl-sn-glycerol 3-phosphate in the cytosol. isotetradecanoyl-glycerol-3-phosphate O-acyltransferase (EC 2.3.1.15), no gene assigned.
- fa1coa + 1-isotetradecanoyl-sn-glycerol 3-phosphate → CoA + 1,2-diisotetradecanoyl-sn-glycerol 3-phosphate in the cytosol. isotetradecanoyl-1-acylglycerol-3-phosphate O-acyltransferase (EC 2.3.1.51), no gene assigned.
- ATP + CoA + H+ + fa4 → PPi + AMP + fa4coa in the cytosol. FACOAL150(anteiso) (EC 6.2.1.3), no gene assigned.
- Glycerol-3-phosphate + fa4coa → CoA + 1-anteisopentadecanoyl-sn-glycerol 3-phosphate in the cytosol. anteisopentadecanoyl-glycerol-3-phosphate O-acyltransferase (EC 2.3.1.15), no gene assigned.
- fa4coa + 1-anteisopentadecanoyl-sn-glycerol 3-phosphate → CoA + 1,2-dianteisopentadecanoyl-sn-glycerol 3-phosphate in the cytosol. anteisopentadecanoyl-1-acylglycerol-3-phosphate O-acyltransferase (EC 2.3.1.51), no gene assigned.
- ATP + CoA + H+ + fa3 → PPi + AMP + fa3coa in the cytosol. FACOAL150(ISO) (EC 6.2.1.3), no gene assigned.
- Glycerol-3-phosphate + fa3coa → CoA + 1-isopentadecanoyl-sn-glycerol 3-phosphate in the cytosol. isopentadecanoyl-glycerol-3-phosphate O-acyltransferase (EC 2.3.1.15), no gene assigned.
- fa3coa + 1-isopentadecanoyl-sn-glycerol 3-phosphate → CoA + 1,2-diisopentadecanoyl-sn-glycerol 3-phosphate in the cytosol. isopentadecanoyl-1-acylglycerol-3-phosphate O-acyltransferase (EC 2.3.1.51), no gene assigned.
- ATP + CoA + H+ + fa6 → PPi + AMP + fa6coa in the cytosol. FACOAL160(ISO) (EC 6.2.1.3), no gene assigned.
- Glycerol-3-phosphate + fa6coa → CoA + 1-isohexadecanoyl-sn-glycerol 3-phosphate in the cytosol. isohexadecanoyl-glycerol-3-phosphate O-acyltransferase (EC 2.3.1.15), no gene assigned.
- fa6coa + 1-isohexadecanoyl-sn-glycerol 3-phosphate → CoA + 1,2-diisohexadecanoyl-sn-glycerol 3-phosphate in the cytosol. isohexadecanoyl-1-acylglycerol-3-phosphate O-acyltransferase (EC 2.3.1.51), no gene assigned.
- ATP + CoA + H+ + fa12 → PPi + AMP + fa12coa in the cytosol. FACOAL170(anteiso) (EC 6.2.1.3), no gene assigned.
- Glycerol-3-phosphate + fa12coa → CoA + 1-anteisoheptadecanoyl-sn-glycerol 3-phosphate in the cytosol. anteisoheptadecanoyl-glycerol-3-phosphate O-acyltransferase (EC 2.3.1.15), no gene assigned.
- fa12coa + 1-anteisoheptadecanoyl-sn-glycerol 3-phosphate → CoA + 1,2-dianteisoheptadecanoyl-sn-glycerol 3-phosphate in the cytosol. anteisoheptadecanoyl-1-acylglycerol-3-phosphate O-acyltransferase (EC 2.3.1.51), no gene assigned.
- ATP + CoA + H+ + fa11 → PPi + AMP + fa11coa in the cytosol. FACOAL170(ISO) (EC 6.2.1.3), no gene assigned.
- Glycerol-3-phosphate + fa11coa → CoA + 1-isoheptadecanoyl-sn-glycerol 3-phosphate in the cytosol. isoheptadecanoyl-glycerol-3-phosphate O-acyltransferase (EC 2.3.1.15), no gene assigned.
- fa11coa + 1-isoheptadecanoyl-sn-glycerol 3-phosphate → CoA + 1,2-diisoheptadecanoyl-sn-glycerol 3-phosphate in the cytosol. isoheptadecanoyl-1-acylglycerol-3-phosphate O-acyltransferase (EC 2.3.1.51), no gene assigned.
- CoA + Myristoyl-ACP ⇌ Myristoyl-CoA + ACP in the cytosol. tetradecanoyl-ACP:[acyl-carrier-protein] transferase (EC 2.3.1.1), no gene assigned.
- Glycerol-3-phosphate + Myristoyl-CoA → CoA + 1-tetradecanoyl-sn-glycerol 3-phosphate in the cytosol. myristoyl-glycerol-3-phosphate O-acyltransferase (EC 2.3.1.15), no gene assigned.
- Myristoyl-ACP + 1-tetradecanoyl-sn-glycerol 3-phosphate → ACP + 1,2-ditetradecanoyl-sn-glycerol 3-phosphate in the cytosol. 1-tetradecanoyl-sn-glycerol 3-phosphate O-acyltransferase (n-C14:0) (EC 2.3.1.51), no gene assigned.
- Tetradecenoyl-ACP + 1-tetradec-7-enoyl-sn-glycerol 3-phosphate ⇌ ACP + 1,2-ditetradec-7-enoyl-sn-glycerol 3-phosphate in the cytosol. 1-tetradec-7-enoyl-sn-glycerol 3-phosphate O-acyltransferase (n-C14:1) (EC 2.3.1.51), no gene assigned.
- Octadecenoyl-ACP + 1-octadec-11-enoyl-sn-glycerol 3-phosphate ⇌ ACP + 1,2-dioctadec-11-enoyl-sn-glycerol 3-phosphate in the cytosol. 1-octadec-7-enoyl-sn-glycerol 3-phosphate O-acyltransferase (n-C18:1) (EC 2.3.1.51), no gene assigned.
- Glycerol-3-phosphate + Tetradecenoyl-ACP ⇌ ACP + 1-tetradec-7-enoyl-sn-glycerol 3-phosphate in the cytosol. glycerol-3-phosphate acyltransferase (C14:1) (EC 2.3.1.15), no gene assigned.
- Glycerol-3-phosphate + Octadecenoyl-ACP ⇌ ACP + 1-octadec-11-enoyl-sn-glycerol 3-phosphate in the cytosol. glycerol-3-phosphate acyltransferase (C18:1) (EC 2.3.1.15), no gene assigned.
- H2O + 1-octadec-11-enoyl-sn-glycerol 3-phosphate → H+ + Glycerol-3-phosphate + octadecenoate in the cytosol. Lysophospholipase L1 (2-acylglycerophosphotidate, n-C18:1) (periplasm) (EC 3.1.1.5), no gene assigned.
- Glycerol-3-phosphate + Dodecanoyl-ACP → ACP + 1-dodecanoyl-sn-glycerol 3-phosphate in the cytosol. glycerol-3-phosphate acyltransferase (C12:0) (EC 2.3.1.15), no gene assigned.
- Dodecanoyl-ACP + 1-dodecanoyl-sn-glycerol 3-phosphate → ACP + 1,2-didodecanoyl-sn-glycerol 3-phosphate in the cytosol. 1-tetradecanoyl-sn-glycerol 3-phosphate O-acyltransferase (n-C12:0) (EC 2.3.1.51), no gene assigned.
- H2O + 1-dodecanoyl-sn-glycerol 3-phosphate → H+ + Glycerol-3-phosphate + ddca in the cytosol. Lysophospholipase L1 (2-acylglycerophosphotidate, n-C12:0) (periplasm) (EC 3.1.1.5), no gene assigned.
- Glycerol-3-phosphate + Myristoyl-ACP → ACP + 1-tetradecanoyl-sn-glycerol 3-phosphate in the cytosol. glycerol-3-phosphate acyltransferase (C14:0) (EC 2.3.1.15), no gene assigned.
- H2O + 1-tetradecanoyl-sn-glycerol 3-phosphate → H+ + Glycerol-3-phosphate + Myristic acid in the cytosol. Lysophospholipase L1 (2-acylglycerophosphotidate, n-C14:0) (periplasm) (EC 3.1.1.5), no gene assigned.
- Glycerol-3-phosphate + Palmitoyl-ACP → ACP + 1-hexadecanoyl-sn-glycerol 3-phosphate in the cytosol. glycerol-3-phosphate acyltransferase (C16:0) (EC 2.3.1.15), no gene assigned.
- Palmitoyl-ACP + 1-hexadecanoyl-sn-glycerol 3-phosphate → ACP + 1,2-dihexadecanoyl-sn-glycerol 3-phosphate in the cytosol. 1-hexadecanoyl-sn-glycerol 3-phosphate O-acyltransferase (n-C16:0) (EC 2.3.1.51), no gene assigned.
- H2O + 1-hexadecanoyl-sn-glycerol 3-phosphate → H+ + Glycerol-3-phosphate + Palmitate in the cytosol. Lysophospholipase L1 (2-acylglycerophosphotidate, n-C16:0) (periplasm) (EC 3.1.1.5), no gene assigned.
- Glycerol-3-phosphate + Hexadecenoyl-ACP → ACP + 1-hexadec-9-enoyl-sn-glycerol 3-phosphate in the cytosol. glycerol-3-phosphate acyltransferase (C16:1) (EC 2.3.1.15), no gene assigned.
- Hexadecenoyl-ACP + 1-hexadec-9-enoyl-sn-glycerol 3-phosphate → ACP + 1,2-dihexadec-9-enoyl-sn-glycerol 3-phosphate in the cytosol. 1-hexadec-7-enoyl-sn-glycerol 3-phosphate O-acyltransferase (n-C16:1) (EC 2.3.1.51), no gene assigned.
- H2O + 1-hexadec-9-enoyl-sn-glycerol 3-phosphate → H+ + Glycerol-3-phosphate + hexadecenoate in the cytosol. Lysophospholipase L1 (2-acylglycerophosphotidate, n-C16:1) (periplasm) (EC 3.1.1.5), no gene assigned.